Peptidoglycan biosynthesis in Lachnoanaerobaculum saburreum F0468

Class: Cell wall biogenesis. Proteins placed by automatic annotation (unreviewed entries).

Member: D-alanine--D-alanine ligase (EC 6.3.2.4). Genes: ddl (HMPREF9970_2168, I0R954)
  2 D-alanine + ATP = D-alanyl-D-alanine + ADP + phosphate + H(+) [RHEA:11224]
Member: UDP-N-acetylmuramate dehydrogenase (EC 1.3.1.98). Genes: murB (HMPREF9970_2360, I0R6N1)
  UDP-N-acetyl-alpha-D-muramate + NADP(+) = UDP-N-acetyl-3-O-(1-carboxyvinyl)-alpha-D-glucosamine + NADPH + H(+) [RHEA:12248]
Member: glutamate racemase (EC 5.1.1.3). Genes: murI (HMPREF9970_2169, I0R987)
  L-glutamate = D-glutamate [RHEA:12813]
Member: UDP-N-acetylmuramoyl-L-alanine--D-glutamate ligase (EC 6.3.2.9). Genes: murD (HMPREF9970_1782, I0RBV9)
  UDP-N-acetyl-alpha-D-muramoyl-L-alanine + D-glutamate + ATP = UDP-N-acetyl-alpha-D-muramoyl-L-alanyl-D-glutamate + ADP + phosphate + H(+) [RHEA:16429]
Member: UDP-N-acetylglucosamine 1-carboxyvinyltransferase (EC 2.5.1.7). Genes: murA (HMPREF9970_0378, I0R7J6)
  phosphoenolpyruvate + UDP-N-acetyl-alpha-D-glucosamine = UDP-N-acetyl-3-O-(1-carboxyvinyl)-alpha-D-glucosamine + phosphate [RHEA:18681]
Member: UDP-N-acetylmuramate--L-alanine ligase (EC 6.3.2.8). Genes: murC (HMPREF9970_2896, I0RAL9)
  UDP-N-acetyl-alpha-D-muramate + L-alanine + ATP = UDP-N-acetyl-alpha-D-muramoyl-L-alanine + ADP + phosphate + H(+) [RHEA:23372]
Member: peptidoglycan glycosyltransferase (EC 2.4.99.28). Genes: HMPREF9970_2411 (I0R8S0)
  [GlcNAc-(1->4)-Mur2Ac(oyl-L-Ala-gamma-D-Glu-L-Lys-D-Ala-D-Ala)](n)-di-trans,octa-cis-undecaprenyl diphosphate + beta-D-GlcNAc-(1->4)-Mur2Ac(oyl-L-Ala-gamma-D-Glu-L-Lys-D-Ala-D-Ala)-di-trans,octa-cis-undecaprenyl diphosphate = [GlcNAc-(1->4)-Mur2Ac(oyl-L-Ala-gamma-D-Glu-L-Lys-D-Ala-D-Ala)](n+1)-di-trans,octa-cis-undecaprenyl diphosphate + di-trans,octa-cis-undecaprenyl diphosphate + H(+) [RHEA:23708]
Member: UDP-N-acetylmuramoyl-tripeptide--D-alanyl-D-alanine ligase (EC 6.3.2.10). Genes: murF (HMPREF9970_2493, I0R5F0)
  D-alanyl-D-alanine + UDP-N-acetyl-alpha-D-muramoyl-L-alanyl-gamma-D-glutamyl-meso-2,6-diaminopimelate + ATP = UDP-N-acetyl-alpha-D-muramoyl-L-alanyl-gamma-D-glutamyl-meso-2,6-diaminopimeloyl-D-alanyl-D-alanine + ADP + phosphate + H(+) [RHEA:28374]
Member: phospho-N-acetylmuramoyl-pentapeptide-transferase (EC 2.7.8.13). Genes: mraY (HMPREF9970_1781, I0RBY1)
  UDP-N-acetyl-alpha-D-muramoyl-L-alanyl-gamma-D-glutamyl-meso-2,6-diaminopimeloyl-D-alanyl-D-alanine + di-trans,octa-cis-undecaprenyl phosphate = di-trans,octa-cis-undecaprenyl diphospho-N-acetyl-alpha-D-muramoyl-L-alanyl-D-glutamyl-meso-2,6-diaminopimeloyl-D-alanyl-D-alanine + UMP [RHEA:28386]
Member: undecaprenyldiphospho-muramoylpentapeptide beta-N-acetylglucosaminyltransferase (EC 2.4.1.227). Genes: murG (HMPREF9970_0567, I0R950)
  di-trans,octa-cis-undecaprenyl diphospho-N-acetyl-alpha-D-muramoyl-L-alanyl-D-glutamyl-meso-2,6-diaminopimeloyl-D-alanyl-D-alanine + UDP-N-acetyl-alpha-D-glucosamine = di-trans,octa-cis-undecaprenyl diphospho-[N-acetyl-alpha-D-glucosaminyl-(1->4)]-N-acetyl-alpha-D-muramoyl-L-alanyl-D-glutamyl-meso-2,6-diaminopimeloyl-D-alanyl-D-alanine + UDP + H(+) [RHEA:31227]
Other members. Genes: murE (HMPREF9970_2492, I0R5D3), HMPREF9970_2298 (I0R7M6), HMPREF9970_0692 (I0R8B1), HMPREF9970_2646 (I0R8C2), HMPREF9970_2915 (I0RAN3)
